FMN biosynthesis in Marine Group I thaumarchaeote SCGC AAA799-N04

Class: Cofactor biosynthesis. Proteins placed by automatic annotation (unreviewed entries).

Sub-pathway: FMN from riboflavin (CTP route)
Step 1 of 1: CTP-dependent riboflavin kinase (EC 2.7.1.161). Genes: ribK (AAA799N04_01315, A0A081RM45)
  riboflavin + CTP = CDP + FMN + H(+) [RHEA:25021]
